Glycerol degradation via glycerol kinase pathway in Haloarcula limicola

Class: Polyol metabolism. Proteins placed by automatic annotation (unreviewed entries).

Sub-pathway: sn-glycerol 3-phosphate from glycerol
Step 1 of 1: glycerol kinase (EC 2.7.1.30). Genes: glpK (KTS45_02340, A0A8J7Y2L7), glpK (KTS45_16615, A0A8J8C891)
  glycerol + ATP = sn-glycerol 3-phosphate + ADP + H(+) [RHEA:21644]

Sub-pathway: glycerone phosphate from sn-glycerol 3-phosphate (anaerobic route)
Step 1 of 1: glycerol-3-phosphate dehydrogenase (EC 1.1.5.3). Genes: glpA (KTS45_02335, A0A8J7Y6J7)
  a quinone + sn-glycerol 3-phosphate = dihydroxyacetone phosphate + a quinol [RHEA:18977]
